KBase model GCF_000812185.1: Phenylalanine, tyrosine and tryptophan biosynthesis
Organism: Candidatus Nitrosopelagicus brevis
19 reactions and 15 genes.
The model file names no subsystems; reactions are grouped by the subsystem or pathway that their identifiers have in BiGG, VMH, KEGG or MetaCyc, so a group may be only a fragment of its pathway.

1. ATP:shikimate 3-phosphotransferase (rxn01739_c0), EC 2.7.1.71
   ATP + Shikimate <=> ADP + H+ + 3-phosphoshikimate  (cytosol)
   Genes: T478_RS02325
   KEGG R02412

2. Phosphoenolpyruvate:3-phosphoshikimate 5-O-(1-carboxyvinyl)-transferase (rxn02476_c0), EC 2.5.1.19
   Phosphoenolpyruvate + 3-phosphoshikimate <=> Phosphate + 5-O--1-Carboxyvinyl-3-phosphoshikimate  (cytosol)
   Genes: aroA [T478_RS02320]
   KEGG R03460

3. 5-O-(1-Carboxyvinyl)-3-phosphoshikimate phosphate-lyase (chorismate-forming) (rxn01255_c0), EC 4.2.3.5
   5-O--1-Carboxyvinyl-3-phosphoshikimate => Phosphate + Chorismate  (cytosol)
   Genes: aroC [T478_RS02310]
   KEGG R01714

4. Chorismate pyruvate-lyase (amino-accepting) (rxn00727_c0), EC 4.1.3.27
   L-Glutamine + Chorismate => Pyruvate + L-Glutamate + H+ + Anthranilate  (cytosol)
   Genes: T478_RS03870 and T478_RS03875
   KEGG R00986

5. N-(5-Phospho-D-ribosyl)anthranilate:pyrophosphate phosphoribosyl-transferase (rxn00791_c0), EC 2.4.2.18
   Anthranilate + PRPP => PPi + H+ + N-5-phosphoribosyl-anthranilate  (cytosol)
   Genes: trpD [T478_RS03880]
   KEGG R01073

6. N-(5-Phospho-beta-D-ribosyl)anthranilate ketol-isomerase (rxn02508_c0), EC 5.3.1.24
   N-5-phosphoribosyl-anthranilate => 1-(2-carboxyphenylamino)-1-deoxyribulose 5-phosphate  (cytosol)
   KEGG R03509

7. 1-(2-Carboxyphenylamino)-1-deoxy-D-ribulose-5-phosphate carboxy-lyase(cyclizing) (rxn02507_c0), EC 4.1.1.48
   H+ + 1-(2-carboxyphenylamino)-1-deoxyribulose 5-phosphate => H2O + CO2 + Indoleglycerol phosphate  (cytosol)
   Genes: T478_RS03885
   KEGG R03508

8. (1S,2R)-1-C-(indol-3-yl)glycerol 3-phosphate D-glyceraldehyde-3-phosphate-lyase (rxn01682_c0), EC 4.1.2.8, 4.2.1.20
   Indoleglycerol phosphate <=> Glyceraldehyde3-phosphate + indol  (cytosol)
   Genes: trpB [T478_RS03890] and trpA [T478_RS03895]
   KEGG R02340

9. L-serine hydro-lyase (adding indole; L-tryptophan-forming) (rxn00474_c0), EC 4.2.1.122, 4.2.1.20
   L-Serine + indol => H2O + L-Tryptophan  (cytosol)
   Genes: trpB [T478_RS03890] and trpA [T478_RS03895]
   KEGG R00674

10. chorismate pyruvate-lyase (amino-accepting; anthranilate-forming) (rxn00726_c0), EC 4.1.3.27
   NH3 + Chorismate => H2O + Pyruvate + H+ + Anthranilate  (cytosol)
   Genes: T478_RS03870 and T478_RS03875
   KEGG R00985

11. Chorismate pyruvatemutase (rxn01256_c0), EC 5.4.99.5
   Chorismate => Prephenate  (cytosol)
   KEGG R01715

12. Prephenate:NAD+ oxidoreductase(decarboxylating) (rxn01268_c0), EC 1.3.1.12
   NAD + Prephenate => NADH + CO2 + p-hydroxyphenylpyruvate  (cytosol)
   Genes: T478_RS02300
   KEGG R01728

13. Prephenate:NADP+ oxidoreductase(decarboxylating) (rxn01269_c0), EC 1.3.1.13
   NADP + Prephenate => NADPH + CO2 + p-hydroxyphenylpyruvate  (cytosol)
   Genes: T478_RS02300
   KEGG R01730

14. prephenate hydro-lyase (decarboxylating; phenylpyruvate-forming) (rxn01000_c0), EC 4.2.1.51, 4.2.1.91
   H+ + Prephenate => H2O + CO2 + Phenylpyruvate  (cytosol)
   Genes: pheA [T478_RS06280]
   KEGG R01373

15. L-arogenate:2-oxoglutarate aminotransferase (rxn01270_c0), EC 2.6.1.57, 2.6.1.78
   Oxaloacetate + Pretyrosine <=> L-Aspartate + Prephenate  (cytosol)
   Genes: T478_RS02305
   KEGG R01731

16. Shikimate:NADP+ 3-oxidoreductase (rxn01740_c0), EC 1.1.1.25, 1.1.1.282
   NADP + Shikimate <=> NADPH + H+ + 3-Dehydroshikimate  (cytosol)
   Genes: aroE [T478_RS02330]
   KEGG R02413

17. Phosphoenolpyruvate:D-erythrose-4-phosphate C-(1-carboxyvinyl)transferase (phosphate hydrolysing, 2-carboxy-2-oxoethyl-forming) (rxn01332_c0), EC 2.5.1.54, 4.1.2.15
   H2O + Phosphoenolpyruvate + D-Erythrose4-phosphate => Phosphate + DAHP  (cytosol)
   KEGG R01826

18. 2-Dehydro-3-deoxy-D-arabino-heptonate 7-phosphate phosphate-lyase (cyclyzing) (rxn02212_c0), EC 4.2.3.4
   DAHP => Phosphate + 5-Dehydroquinate  (cytosol)
   Genes: T478_RS02345
   KEGG R03083

19. 3-Dehydroquinate hydro-lyase (rxn02213_c0), EC 4.2.1.10
   5-Dehydroquinate => H2O + 3-Dehydroshikimate  (cytosol)
   Genes: aroD [T478_RS02340]
   KEGG R03084

Genes: trpB, trpA, T478_RS02325, T478_RS02300, T478_RS02345, T478_RS03870, T478_RS03875, aroE, pheA, aroC, T478_RS02305, trpD, aroA, aroD, T478_RS03885